EMBL GEMs Alicyclobacillus acidiphilus NBRC 100859: Pyruvate metabolism
Organism: Alicyclobacillus acidiphilus NBRC 100859
5 reactions and 5 genes.
The model file names no subsystems; reactions are grouped by the subsystem or pathway that their identifiers have in BiGG, VMH, KEGG or MetaCyc, so a group may be only a fragment of its pathway.

reaction | equation | compartment | EC | gene rule | PMID
Acetate kinase | Acetate + ATP <-> Acetyl phosphate + ADP | cytosol | 2.7.2.15 | WP_067622369.1 | -
Acetyl-CoA synthetase | Acetate + ATP + CoA -> Acetyl-CoA + AMP + Diphosphate | cytosol | 6.2.1.1 | WP_067620666.1 | -
Aldose reductase (acetol) | Acetol + H+ + NADPH -> (S)-Propane-1,2-diol + NADP+ | cytosol | - | - | -
Alcohol dehydrogenase  reverse rxn  acetaldehyde   ethanol | Acetaldehyde + H+ + NADH -> Ethanol + NAD+ | cytosol | 1.1.1.71 | WP_067619132.1 or WP_067621386.1 or WP_067623542.1 | -
Alcohol dehydrogenase (ethanol) | Ethanol + NAD+ <-> Acetaldehyde + H+ + NADH | cytosol | 1.1.1.71 | WP_067619132.1 or WP_067621386.1 or WP_067623542.1 | -

Genes: WP_067622369.1, WP_067620666.1, WP_067619132.1, WP_067621386.1, WP_067623542.1